# Toll-like receptor signaling pathway - Dromaius novaehollandiae (emu)
KEGG pathway dne04620
Organism: Dromaius novaehollandiae (emu) (Eukaryotes > Animals > Birds > Palaeognathae)
Genes are placed on KEGG's reference pathway by orthology. The organism may not use every step.
Class: Organismal Systems > Immune system

Interactions and regulation (reference wiring, genes placed by orthology):
Key: -> activation, -| inhibition, => induced expression, =| repressed expression, --- binding, -+- dissociation, ..> indirect effect, -/- lost interaction, ... state change.
TLR2/112985951 [TLR2] -> RAC1; the complex of MYD88 + TOLLIP + TIRAP
RAC1 -> PIK3CD group (PIK3CD, PIK3CB, PIK3CA, PIK3R3, PIK3R2, PIK3R1)
PIK3CD group -> AKT3/AKT1/AKT2 (indirect effect)
AKT3/AKT1/AKT2 -> NFKB1 (indirect effect)
NFKB1 => IL1B; IL6; IL12A/IL12B
LY96 --- TLR4
TLR4 -> MYD88
MYD88 -> IRAK4; FADD
FADD -> CASP8/112988375 [CASP8]
IRAK4 -> TRAF6/112983104 [TRAF6]
TRAF6/112983104 [TRAF6] -> MAP3K7; 112994183 [IRF5]
MAP3K7 -> IKBKB; MAP2K3/MAP2K6; MAP2K4 (phosphorylation)
IKBKB phosphorylates NFKBIA
NFKBIA -| NFKB1
MAP2K4 phosphorylates MAPK9/MAPK10/MAPK8
MAPK9/MAPK10/MAPK8 phosphorylates FOS/JUN
FOS/JUN => IL1B; IL6; IL12A/IL12B
MAP2K3/MAP2K6 phosphorylates MAPK13 group (MAPK13, MAPK14, MAPK12, MAPK11)
MAPK13 group -> FOS/JUN
112994183 [IRF5] => IL1B; IL6; IL12A/IL12B
112979471 [TLR6] --- TLR2/112985951 [TLR2]
the complex of MYD88 + TIRAP -> TRAF6/112983104 [TRAF6]
TAB1 --- TAB2; MAP3K7
the complex of IKBKB + CHUK -> NFKB1
TLR5 -> MYD88
RIPK1 -| TRAF6/112983104 [TRAF6]
MAP3K8 -| NFKB1
MAP3K8 phosphorylates MAP2K1/MAP2K2
MAP2K1/MAP2K2 phosphorylates MAPK1
MAPK1 -> FOS/JUN
TLR3 -> TICAM1
TICAM1 -> TRAF3; the complex of TRAF6/112983104 [TRAF6] + RIPK1
the complex of TRAF6/112983104 [TRAF6] + RIPK1 -> MAP3K7
TRAF3 -> the complex of TBK1 + IKBKE
the complex of TBK1 + IKBKE -> IRF7 (phosphorylation)
TLR7 --- MYD88
IRAK4 --- TRAF6/112983104 [TRAF6]
TRAF6/112983104 [TRAF6] -> IRF7 (phosphorylation)
SPP1 -> IRF7
CHUK phosphorylates IRF7
IFNAR1/IFNAR2 -> JAK1; TYK2
TYK2 -> the complex of STAT2 + STAT1
the complex of STAT2 + STAT1 => 112985147 [CXCL10]
JAK1 -> the complex of STAT2 + STAT1

Genes:
PIK3CD (112980554): phosphatidylinositol 4,5-bisphosphate 3-kinase catalytic subunit delta isoform [K00922; EC 2.7.1.153]
PIK3CB (112988892): phosphatidylinositol 4,5-bisphosphate 3-kinase catalytic subunit beta isoform [K00922; EC 2.7.1.153]
PIK3CA (112991204): phosphatidylinositol 4,5-bisphosphate 3-kinase catalytic subunit alpha isoform [K00922; EC 2.7.1.153]
CTSK (112990056): cathepsin K [K01371; EC 3.4.22.38]
FADD (112979977): FAS-associated death domain protein [K02373]
NFKB1 (112988445): nuclear factor NF-kappa-B p105 subunit isoform X1 [K02580]
PIK3R3 (112985410): phosphatidylinositol 3-kinase regulatory subunit gamma isoform X1 [K02649]
PIK3R2 (112986570): phosphatidylinositol 3-kinase regulatory subunit beta [K02649]
PIK3R1 (112987101): phosphatidylinositol 3-kinase regulatory subunit alpha isoform X1 [K02649]
RIPK1 (112992029): receptor-interacting serine/threonine-protein kinase 1 [K02861; EC 2.7.11.1]
CD40 (112992151): tumor necrosis factor receptor superfamily member 5 [K03160]
TRAF3 (112989906): TNF receptor-associated factor 3 [K03174]
TRAF6 (112981786): TNF receptor-associated factor 6-like [K03175; EC 2.3.2.27]
112983104: TNF receptor-associated factor 6-like [K03175; EC 2.3.2.27]
MAP2K1 (112996257): dual specificity mitogen-activated protein kinase kinase 1 isoform X1 [K04368; EC 2.7.12.2]
MAP2K2 (112994722): dual specificity mitogen-activated protein kinase kinase 2 [K04369; EC 2.7.12.2]
MAPK1 (112985606): mitogen-activated protein kinase 1 [K04371; EC 2.7.11.24]
FOS (112995446): proto-oncogene c-Fos [K04379]
RAC1 (112992828): ras-related C3 botulinum toxin substrate 1 isoform X1 [K04392]
CASP8 (112988234): caspase-8 [K04398; EC 3.4.22.61]
112988375: caspase-8-like isoform X1 [K04398; EC 3.4.22.61]
TAB1 (112984180): TAK1-binding protein 1 [K04403]
TAB2 (112983277): TAK1-binding protein 2 [K04404]
MAP3K8 (112984070): mitogen-activated protein kinase kinase kinase 8 [K04415; EC 2.7.11.25]
MAP3K7 (112979338): mitogen-activated protein kinase kinase kinase 7 isoform X1 [K04427; EC 2.7.11.25]
MAP2K4 (112995561): dual specificity mitogen-activated protein kinase kinase 4 [K04430; EC 2.7.12.2]
MAP2K3 (112980388): dual specificity mitogen-activated protein kinase kinase 3 isoform X1 [K04432; EC 2.7.12.2]
MAP2K6 (112982537): dual specificity mitogen-activated protein kinase kinase 6 [K04433; EC 2.7.12.2]
MAPK9 (112984234): mitogen-activated protein kinase 9 isoform X1 [K04440; EC 2.7.11.24]
MAPK10 (112984720): mitogen-activated protein kinase 10 isoform X1 [K04440; EC 2.7.11.24]
MAPK8 (112989234): mitogen-activated protein kinase 8 isoform X1 [K04440; EC 2.7.11.24]
MAPK13 (112990255): mitogen-activated protein kinase 13 isoform X1 [K04441; EC 2.7.11.24]
MAPK14 (112990256): mitogen-activated protein kinase 14 isoform X1 [K04441; EC 2.7.11.24]
MAPK12 (112990935): mitogen-activated protein kinase 12 isoform X1 [K04441; EC 2.7.11.24]
MAPK11 (112990942): mitogen-activated protein kinase 11 isoform X1 [K04441; EC 2.7.11.24]
JUN (112986058): transcription factor AP-1 [K04448]
AKT3 (112984603): RAC-gamma serine/threonine-protein kinase isoform X1 [K04456; EC 2.7.11.1]
AKT1 (112990648): RAC-alpha serine/threonine-protein kinase [K04456; EC 2.7.11.1]
AKT2 (112995207): RAC-beta serine/threonine-protein kinase [K04456; EC 2.7.11.1]
CHUK (112981613): inhibitor of nuclear factor kappa-B kinase subunit alpha-like [K04467; EC 2.7.11.10]
IL1B (112994425): interleukin 1 beta [K04519]
MYD88 (112981549): myeloid differentiation primary response protein MyD88 [K04729]
IRAK4 (112993775): interleukin-1 receptor-associated kinase 4 isoform X1 [K04733; EC 2.7.11.1]
NFKBIA (112980324): NF-kappa-B inhibitor alpha [K04734]
IFNAR1 (112988225): interferon receptor 1 [K05130]
IFNAR2 (112988223): interferon receptor 2 [K05131]
LY96 (112992229): lymphocyte antigen 96 [K05400]
TLR3 (112986125): toll-like receptor 3 [K05401]
TOLLIP (112978939): toll-interacting protein [K05402]
TIRAP (112981566): toll-interleukin 1 receptor (TIR) domain-containing adaptor protein [K05403]
TLR7 (112993233): toll-like receptor 7 [K05404]
IL6 (112986051): interleukin 6 [K05405]
IL12A (112981307): interleukin 12A [K05406]
TBK1 (112978730): serine/threonine-protein kinase TBK1 isoform X1 [K05410; EC 2.7.11.10]
CD80 (112979270): T-lymphocyte activation antigen CD80 [K05412]
CD86 (112985902): T-lymphocyte activation antigen CD86 isoform X1 [K05413]
IL12B (112994363): interleukin 12B [K05425]
TICAM1 (112986557): toll-like receptor adapter molecule 1 [K05842]
SPP1 (112984732): osteopontin [K06250]
IKBKB (112990458): inhibitor of nuclear factor kappa-B kinase subunit beta [K07209; EC 2.7.11.10]
IKBKE (112990380): inhibitor of nuclear factor kappa-B kinase subunit epsilon isoform X1 [K07211; EC 2.7.11.10]
112994183: interferon regulatory factor 5-like [K09446]
IRF7 (112987949): interferon regulatory factor 7 [K09447]
112985951: toll-like receptor 2 type-2 [K10159]
TLR2 (112985953): toll-like receptor 2 [K10159]
TLR4 (112991331): toll-like receptor 4 [K10160]
TLR5 (112980101): toll-like receptor 5 [K10168]
112979471: toll-like receptor 1 isoform X1 [K10169]
JAK1 (112990090): tyrosine-protein kinase JAK1 isoform X1 [K11217; EC 2.7.10.2]
TYK2 (112995676): non-receptor tyrosine-protein kinase TYK2 [K11219; EC 2.7.10.2]
STAT1 (112982588): signal transducer and activator of transcription 1-alpha/beta isoform X1 [K11220]
STAT2 (112996983): signal transducer and activator of transcription 2 [K11221]
112985147: C-X-C motif chemokine 10 [K12671]
